LPS core biosynthesis in Cedecea lapagei

Class: Bacterial outer membrane biogenesis. Proteins placed by automatic annotation (unreviewed entries).

Member: ADP-glyceromanno-heptose 6-epimerase (EC 5.1.3.20). Genes: hldD (NCTC11466_04525, A0A3S4J5Y4)
  ADP-D-glycero-beta-D-manno-heptose = ADP-L-glycero-beta-D-manno-heptose [RHEA:17577]
Member: D-glycero-beta-D-manno-heptose-7-phosphate kinase (EC 2.7.1.167); D-glycero-beta-D-manno-heptose 1-phosphate adenylyltransferase (EC 2.7.7.70). Genes: hldE (NCTC11466_03963, A0A447V704)
  D-glycero-beta-D-manno-heptose 7-phosphate + ATP = D-glycero-beta-D-manno-heptose 1,7-bisphosphate + ADP + H(+) [RHEA:27473]
  D-glycero-beta-D-manno-heptose 1-phosphate + ATP + H(+) = ADP-D-glycero-beta-D-manno-heptose + diphosphate [RHEA:27465]
Member: D-sedoheptulose-7-phosphate isomerase (EC 5.3.1.28). Genes: gmhA (NCTC11466_03685, A0A3S4IQG6)
  2 D-sedoheptulose 7-phosphate = D-glycero-alpha-D-manno-heptose 7-phosphate + D-glycero-beta-D-manno-heptose 7-phosphate [RHEA:27489]
Member: lipid IVA 3-deoxy-D-manno-octulosonic acid transferase (EC 2.4.99.12); (Kdo)-lipid IVA 3-deoxy-D-manno-octulosonic acid transferase (EC 2.4.99.13). Genes: waaA (NCTC11466_04536, A0A3S4J5Z1)
  lipid IVA (E. coli) + CMP-3-deoxy-beta-D-manno-octulosonate = alpha-Kdo-(2->6)-lipid IVA (E. coli) + CMP + H(+) [RHEA:28066]
  alpha-Kdo-(2->6)-lipid IVA (E. coli) + CMP-3-deoxy-beta-D-manno-octulosonate = alpha-Kdo-(2->4)-alpha-Kdo-(2->6)-lipid IVA (E. coli) + CMP + H(+) [RHEA:28062]
Other members. Genes: rfaP (NCTC11466_04534, A0A447V8K8)
